GMP biosynthesis in Duganella guangzhouensis

Class: Purine metabolism. Proteins placed by automatic annotation (unreviewed entries).

Sub-pathway: GMP from XMP (L-Gln route)
Step 1 of 1: GMP synthase (glutamine-hydrolyzing) (EC 6.3.5.2). Genes: guaA (GJ699_08260, A0A6I2KW32)
  XMP + L-glutamine + ATP + H2O = GMP + L-glutamate + AMP + diphosphate + 2 H(+) [RHEA:11680]
